# Selenocompound metabolism - Streptococcus iners
KEGG pathway sins00450
Organism: Streptococcus iners (Prokaryotes > Bacteria > Bacilli > Streptococcus)
Projected from a reference pathway through KEGG orthologs, so not all of it need apply to this organism.
Only part of this genome's gene assignments is listed here.
Class: Metabolism > Metabolism of other amino acids

Reactions:
  L-Selenocysteine => L-Alanine + Hydrogen selenide. L-Selenocysteine + Reduced acceptor <=> Hydrogen selenide + L-Alanine + Acceptor (R03599, EC 4.4.1.16). Catalysed by cysteine desulfurase / selenocysteine lyase: PW252_09595.
  Selenohomocysteine => L-Selenomethionine. Selenohomocysteine + 5-Methyltetrahydropteroyltri-L-glutamate <=> L-Selenomethionine + Tetrahydropteroyltri-L-glutamate (R09365, EC 2.1.1.14). Catalysed by 5-methyltetrahydropteroyltriglutamate--homocysteine methyltransferase: metE (PW252_09200).
  L-Selenomethionine => Selenomethionyl-tRNA(Met). ATP + L-Selenomethionine + tRNA(Met) <=> AMP + Diphosphate + Selenomethionyl-tRNA(Met) (R04773, EC 6.1.1.10). Catalysed by methionyl-tRNA synthetase: metG (PW252_07450).
  Selenite => Hydrogen selenide. Hydrogen selenide + 3 NADP+ + 3 H2O <=> Selenite + 3 NADPH + 5 H+ (R03596, EC 1.8.1.9). Catalysed by thioredoxin reductase (NADPH): trxB (PW252_09055).
  Methylselenic acid => Methaneselenol. 2 NADPH + 2 H+ + Methylselenic acid <=> 2 NADP+ + 2 H2O + Methaneselenol (R09372, EC 1.8.1.9). Catalysed by thioredoxin reductase (NADPH): trxB.
